Ascorbate and aldarate metabolism in Epidermidibacterium keratini
Subsystem of 1891644.4 (emmamglass/ProbioticsAndWomensHealth), a genome-scale metabolic model of Epidermidibacterium keratini. It holds 6 reactions and 9 genes.
The model file names no subsystems; reactions are grouped by the subsystem or pathway that their identifiers have in BiGG, VMH, KEGG or MetaCyc, so a group may be only a fragment of its pathway.
Identifiers like eke:EK0264_13485 are KEGG genes, often of other species, which seem to stand in for this genome's matching genes.

reaction | equation | compartment | EC | gene rule | PMID
rxn07486 | L-Ascorbate + Protein N-pros-phosphohistidine ⇌ L-Ascorbate 6-phosphate + Protein histidine | cytosol | 2.7.1.69 | eke:EK0264_13485 or eke:EK0264_13480 | -
L-ascorbate 6-phosphate lactonase | H2O + L-Ascorbate 6-phosphate ⇌ 3-keto-L-gulonate-6-phosphate | cytosol | 3.1.1.- | halg:HUG10_06865 | -
D-Glucuronolactone:NAD+ oxidoreductase | Glucurone + 2 H2O + NAD ⇌ D-Glucarate + NADH + 3 H+ | cytosol | 1.2.1.3 | nml:Namu_4544 or eke:EK0264_04455 or psea:WY02_17810 or eke:EK0264_18985 | -
L-Gulono-1,4-Lactone:Oxygen 2-Oxidoreductase | L-Gulonolactone + O2 → L-xylo-Hexulonolactone + H2O2 | cytosol | 1.1.3.8 | riv:Riv7116_6302 | -
rxn00449 | L-Ascorbate + H+ ⇌ L-xylo-Hexulonolactone | cytosol | 1.1.3.8 | riv:Riv7116_6302 | -
L-Gulono-1,4-lactone lactonohydrolase | H2O + L-Gulonolactone ⇌ Gulonate + H+ | cytosol | 3.1.1.17, 3.1.1.25 | gim:F1728_26430 | -

Genes: eke:EK0264_13485, eke:EK0264_13480, nml:Namu_4544, eke:EK0264_04455, psea:WY02_17810, eke:EK0264_18985, halg:HUG10_06865, riv:Riv7116_6302, gim:F1728_26430